L-leucine biosynthesis in Acerihabitans arboris

Class: Amino-acid biosynthesis. Proteins placed by automatic annotation (unreviewed entries).

Sub-pathway: L-leucine from 3-methyl-2-oxobutanoate
Step 1 of 4: 2-isopropylmalate synthase (EC 2.3.3.13). Genes: leuA (GRH90_00750, A0A845SD31)
  3-methyl-2-oxobutanoate + acetyl-CoA + H2O = (2S)-2-isopropylmalate + CoA + H(+) [RHEA:21524]
Step 2 of 4: 3-isopropylmalate dehydratase (EC 4.2.1.33). Genes: leuC (GRH90_00760, A0A845SEE3), leuD (GRH90_00765, A0A845SIZ5)
  (2R,3S)-3-isopropylmalate = (2S)-2-isopropylmalate [RHEA:32287]
Step 3 of 4: 3-isopropylmalate dehydrogenase (EC 1.1.1.85). Genes: leuB (GRH90_00755, A0A845S9A1)
  (2R,3S)-3-isopropylmalate + NAD(+) = 4-methyl-2-oxopentanoate + CO2 + NADH [RHEA:32271]
Step 4 of 4: branched-chain-amino-acid transaminase (EC 2.6.1.42). Genes: ilvE (GRH90_20975, A0A845SRF0)
  L-leucine + 2-oxoglutarate = 4-methyl-2-oxopentanoate + L-glutamate [RHEA:18321]
  L-isoleucine + 2-oxoglutarate = (S)-3-methyl-2-oxopentanoate + L-glutamate [RHEA:24801]
  L-valine + 2-oxoglutarate = 3-methyl-2-oxobutanoate + L-glutamate [RHEA:24813]
Step 4 of 4: branched-chain-amino-acid transaminase (EC 2.6.1.42). Genes: ilvE (GRH90_16560, A0A845SHJ6)
  L-leucine + 2-oxoglutarate = 4-methyl-2-oxopentanoate + L-glutamate [RHEA:18321]
  L-valine + 2-oxoglutarate = 3-methyl-2-oxobutanoate + L-glutamate [RHEA:24813]
  L-isoleucine + 2-oxoglutarate = (S)-3-methyl-2-oxopentanoate + L-glutamate [RHEA:24801]
